Purine and Pyrimidine Biosynthesis in Mycobacterium aromaticivorans JS19b1 JCM 16368
Subsystem of EMBL GEMs Mycobacterium aromaticivorans JS19b1 JCM 16368, a genome-scale metabolic model of Mycobacterium aromaticivorans JS19b1 JCM 16368. It holds 21 reactions and 25 genes.
The model file names no subsystems; reactions are grouped by the subsystem or pathway that their identifiers have in BiGG, VMH, KEGG or MetaCyc, so a group may be only a fragment of its pathway.

- L-Aspartate + GTP + IMP -> N6-(1,2-Dicarboxyethyl)-AMP + GDP + 2 H+ + Phosphate in the cytosol. Adenylosuccinate synthase (EC 6.3.4.4), encoded by WP_036343015.1.
- N6-(1,2-Dicarboxyethyl)-AMP <-> AMP + Fumarate in the cytosol. Adenylsuccinate lyase (EC 4.3.2.2), encoded by WP_036341648.1.
- (S)-2-[5-Amino-1-(5-phospho-D-ribosyl)imidazole-4-carboxamido]succinate <-> 5-Amino-1-(5-Phospho-D-ribosyl)imidazole-4-carboxamide + Fumarate in the cytosol. Adenylosuccinate lyase (EC 4.3.2.2), encoded by WP_036341648.1.
- 10-Formyltetrahydrofolate + 5-Amino-1-(5-Phospho-D-ribosyl)imidazole-4-carboxamide <-> 5-Formamido-1-(5-phospho-D-ribosyl)imidazole-4-carboxamide + 5,6,7,8-Tetrahydrofolate in the cytosol. Phosphoribosylaminoimidazolecarboxamide formyltransferase (EC 2.1.2.3), encoded by WP_036341054.1.
- H2O + IMP <-> 5-Formamido-1-(5-phospho-D-ribosyl)imidazole-4-carboxamide in the cytosol. IMP cyclohydrolase (EC 3.5.4.10), encoded by WP_036341054.1.
- 10-Formyltetrahydrofolate + N1-(5-Phospho-D-ribosyl)glycinamide <-> N2-Formyl-N1-(5-phospho-D-ribosyl)glycinamide + H+ + 5,6,7,8-Tetrahydrofolate in the cytosol. Phosphoribosylglycinamide formyltransferase (EC 2.1.2.2), encoded by WP_036343023.1 or WP_051659958.1.
- ATP + N2-Formyl-N1-(5-phospho-D-ribosyl)glycinamide + L-Glutamine + H2O -> ADP + 2-(Formamido)-N1-(5-phospho-D-ribosyl)acetamidine + L-Glutamate + H+ + Phosphate in the cytosol. Phosphoribosylformylglycinamidine synthase (EC 6.3.5.3), encoded by WP_036341610.1 and WP_036341621.1.
- ATP + 2-(Formamido)-N1-(5-phospho-D-ribosyl)acetamidine -> ADP + 5-amino-1-(5-phospho-D-ribosyl)imidazole + 2 H+ + Phosphate in the cytosol. Phosphoribosylaminoimidazole synthase (EC 6.3.3.1), encoded by WP_036341594.1.
- L-Aspartate + Carbamoyl phosphate -> N-Carbamoyl-L-aspartate + H+ + Phosphate in the cytosol. Aspartate carbamoyltransferase (EC 2.1.3.2), encoded by WP_036338038.1.
- (S)-Dihydroorotate + H2O <-> N-Carbamoyl-L-aspartate + H+ in the cytosol. Dihydroorotase (EC 3.5.2.3), encoded by WP_036338034.1.
- ATP + L-Glutamine + H2O + UTP -> ADP + CTP + L-Glutamate + 2 H+ + Phosphate in the cytosol. CTP synthase (glutamine) (EC 6.3.4.2), encoded by WP_036344814.1.
- (S)-Dihydroorotate + Ubiquinone-8 -> Orotate + Ubiquinol-8 in the cytosol. Dihydoorotic acid dehydrogenase (quinone8), encoded by WP_051660213.1.
- Orotidine 5'-phosphate + Diphosphate <-> Orotate + 5-Phospho-alpha-D-ribose 1-diphosphate in the cytosol. Orotate phosphoribosyltransferase (EC 2.4.2.10), encoded by WP_051660079.1.
- L-Glutamine + H2O + 5-Phospho-alpha-D-ribose 1-diphosphate -> L-Glutamate + Diphosphate + 5-Phospho-beta-D-ribosylamine in the cytosol. Glutamine phosphoribosyldiphosphate amidotransferase (EC 2.4.2.14), encoded by WP_036337685.1 or WP_036346302.1.
- ATP + Glycine + 5-Phospho-beta-D-ribosylamine <-> ADP + N1-(5-Phospho-D-ribosyl)glycinamide + H+ + Phosphate in the cytosol. Phosphoribosylglycinamide synthase (EC 6.3.4.13), encoded by WP_036341651.1.
- (S)-Dihydroorotate + Menaquinone 8 -> Menaquinol 8 + Orotate in the cytosol. Dihydroorotic acid (menaquinone-8), encoded by WP_051660213.1.
- H2O + IMP + NAD+ -> H+ + NADH + Xanthosine 5'-phosphate in the cytosol. IMP dehydrogenase (EC 1.1.1.205), encoded by WP_036347472.1 or WP_081845374.1 or (WP_036340678.1 and WP_036344978.1 and WP_051660336.1).
- ATP + Ammonium + Xanthosine 5'-phosphate -> AMP + GMP + 2 H+ + Diphosphate in the cytosol. GMP synthase (EC 6.3.5.2), encoded by WP_036344689.1.
- ATP + L-Glutamine + H2O + Xanthosine 5'-phosphate -> AMP + L-Glutamate + GMP + 2 H+ + Diphosphate in the cytosol. GMP synthase (EC 6.3.5.2), encoded by WP_036340668.1 or WP_036344689.1.
- H+ + Orotidine 5'-phosphate -> CO2 + UMP in the cytosol. Orotidine-5'-phosphate decarboxylase (EC 4.1.1.23), encoded by WP_036338022.1.
- 5-amino-1-(5-phospho-D-ribosyl)imidazole-4-carboxylate + L-Aspartate + ATP -> (S)-2-[5-Amino-1-(5-phospho-D-ribosyl)imidazole-4-carboxamido]succinate + ADP + H+ + Phosphate in the cytosol. Phosphoribosylaminoimidazolesuccinocarboxamide synthase (EC 6.3.2.6), encoded by WP_036341632.1.